Organism: Effusibacillus lacus. Proteins placed by automatic annotation (unreviewed entries).

Sub-pathway: malonyl-CoA from acetyl-CoA
Step 1 of 1: acetyl-CoA carboxytransferase (EC 2.1.3.15). Genes: accD (A0A292YKP0), accA (A0A292YLX9)
  N(6)-carboxybiotinyl-L-lysyl-[protein] + acetyl-CoA = N(6)-biotinyl-L-lysyl-[protein] + malonyl-CoA [RHEA:54728]

Pathway: malonyl-CoA biosynthesis (lipid metabolism) in Effusibacillus lacus.
